L-cysteine biosynthesis in Rotaria sordida

Class: Amino-acid biosynthesis. Proteins placed by automatic annotation (unreviewed entries).

Sub-pathway: L-cysteine from L-homocysteine and L-serine
Step 1 of 2: cystathionine beta-synthase (EC 4.2.1.22). Genes: JXQ802_LOCUS53969 (A0A815REI3)
  L-homocysteine + L-serine = L,L-cystathionine + H2O [RHEA:10112]

Not placed at a step:
Other members. Genes: JXQ802_LOCUS15035 (A0A813UCM3), JXQ802_LOCUS50552 (A0A814IC60), JXQ802_LOCUS15221 (A0A814ICK7), JXQ802_LOCUS50553 (A0A816CFH5)
